Pathway: Ribosome - Cajanus cajan (pigeon pea)
KEGG pathway ccaj03010
Organism: Cajanus cajan (pigeon pea) (Eukaryotes > Plants > Eudicots > Pea family)
Genes are placed on KEGG's reference pathway by orthology. The organism may not use every step.
Class: Genetic Information Processing > Translation

Genes
114915552: 18S ribosomal RNA [K01979]
114915586: 28S ribosomal RNA [K01982]
114915642: 28S ribosomal RNA [K01982]
114915348: 5S ribosomal RNA [K01981]
114915349: 5S ribosomal RNA [K01981]
114915350: 5S ribosomal RNA [K01981]
114915351: 5S ribosomal RNA [K01981]
114915352: 5S ribosomal RNA [K01981]
114915353: 5S ribosomal RNA [K01981]
114915354: 5S ribosomal RNA [K01981]
114915359: 5S ribosomal RNA [K01981]
114915363: 5S ribosomal RNA [K01981]
114915364: 5S ribosomal RNA [K01981]
114915365: 5S ribosomal RNA [K01981]
114915454: 5S ribosomal RNA [K01981]
114915457: 5S ribosomal RNA [K01981]
114915629: 5S ribosomal RNA [K01981]
114915630: 5S ribosomal RNA [K01981]
114915631: 5S ribosomal RNA [K01981]
114915632: 5S ribosomal RNA [K01981]
114915636: 5S ribosomal RNA [K01981]
114915637: 5S ribosomal RNA [K01981]
114915638: 5S ribosomal RNA [K01981]
114915639: 5S ribosomal RNA [K01981]
114915667: 5S ribosomal RNA [K01981]
114915756: 5S ribosomal RNA [K01981]
114915757: 5S ribosomal RNA [K01981]
114915763: 5S ribosomal RNA [K01981]
114915773: 5S ribosomal RNA [K01981]
114915784: 5S ribosomal RNA [K01981]
114915795: 5S ribosomal RNA [K01981]
114915307: 5.8S ribosomal RNA [K01986]
114915308: 5.8S ribosomal RNA [K01986]
114915585: 5.8S ribosomal RNA [K01986]
114915641: 5.8S ribosomal RNA [K01986]
114915655: 5.8S ribosomal RNA [K01986]
114915671: 5.8S ribosomal RNA [K01986]
BKH98_gr001 (29293635): 16S ribosomal RNA [K26195]
BKH98_gr008 (29293673): 16S ribosomal RNA [K26195]
BKH98_gr007 (29293636): 23S ribosomal RNA [K26196]
BKH98_gr002 (29293690): 23S ribosomal RNA [K26196]
BKH98_gr004 (29293678): 5S ribosomal RNA [K28351]
BKH98_gr005 (29293687): 5S ribosomal RNA [K28351]
BKH98_gr006 (29293686): 4.5S ribosomal RNA [K01984]
BKH98_gr003 (29293689): 4.5S ribosomal RNA [K01984]
109792834: 40S ribosomal protein SA [K02998]
109808408: 40S ribosomal protein SA isoform X1 [K02998]
109790877: 40S ribosomal protein S2-4 [K02981]
109803614: 40S ribosomal protein S2-4 [K02981]
109806009: 40S ribosomal protein S2-4 [K02981]
109808345: 40S ribosomal protein S3-3 [K02985]
109815619: 40S ribosomal protein S3-3 [K02985]
109816988: 40S ribosomal protein S3-1 [K02985]
109810908: 40S ribosomal protein S3a [K02984]
109817131: 40S ribosomal protein S3a [K02984]
109790767: 40S ribosomal protein S4-1 [K02987]
109795488: 40S ribosomal protein S4-1 [K02987]
109815828: 40S ribosomal protein S4 [K02987]
109791156: 40S ribosomal protein S5 [K02989]
109818089: 40S ribosomal protein S5 [K02989]
109793807: 40S ribosomal protein S6-like [K02991]
109793808: 40S ribosomal protein S6 [K02991]
109793893: 40S ribosomal protein S6 [K02991]
109803619: 40S ribosomal protein S6 [K02991]
109814560: 40S ribosomal protein S6 [K02991]
109787815: 40S ribosomal protein S7 [K02993]
109796882: 40S ribosomal protein S7 isoform X2 [K02993]
109803922: 40S ribosomal protein S7 [K02993]
109789827: 40S ribosomal protein S8 [K02995]
109789828: 40S ribosomal protein S8 [K02995]
109813845: 40S ribosomal protein S8 [K02995]
109817595: 40S ribosomal protein S8 [K02995]
109808429: 40S ribosomal protein S9-2 [K02997]
109814544: 40S ribosomal protein S9-2 [K02997]
109808613: 40S ribosomal protein S11 [K02949]
109812647: 40S ribosomal protein S12 [K02951]
109812648: 40S ribosomal protein S12 [K02951]
109812982: 40S ribosomal protein S12 [K02951]
109816637: 40S ribosomal protein S12 [K02951]
109800852: 40S ribosomal protein S13 [K02953]
109808584: 40S ribosomal protein S13 [K02953]
109819182: 40S ribosomal protein S13 [K02953]
109789918: 40S ribosomal protein S14 [K02955]
109799890: 40S ribosomal protein S14 [K02955]
109810913: 40S ribosomal protein S14 [K02955]
109792781: LOW QUALITY PROTEIN: 40S ribosomal protein S15-like [K02958]
109793502: LOW QUALITY PROTEIN: 40S ribosomal protein S15-4 [K02958]
109803662: 40S ribosomal protein S15-4 [K02958]
109811367: 40S ribosomal protein S15-4 [K02958]
109790382: 40S ribosomal protein S15a-1 [K02957]
109794787: 40S ribosomal protein S15a-5 [K02957]
109799391: 40S ribosomal protein S15a-5 [K02957]
109799419: 40S ribosomal protein S15a-5 [K02957]
109801145: 40S ribosomal protein S15a-1 isoform X1 [K02957]
109809054: 40S ribosomal protein S15a-1 [K02957]
109816669: 40S ribosomal protein S15a-1 [K02957]
109804063: 40S ribosomal protein S16 [K02960]
109816150: 40S ribosomal protein S16 [K02960]
109790191: 40S ribosomal protein S17 [K02962]
109793167: 40S ribosomal protein S17-2 [K02962]
109805918: 40S ribosomal protein S18 [K02964]
109812539: 40S ribosomal protein S18 [K02964]
109818387: 40S ribosomal protein S18 [K02964]
109788217: 40S ribosomal protein S19-3 [K02966]
109805071: 40S ribosomal protein S19-1 [K02966]
109793298: 40S ribosomal protein S20-2 [K02969]
109797095: 40S ribosomal protein S20-2 [K02969]
109797194: 40S ribosomal protein S20-2 [K02969]
109788727: 40S ribosomal protein S21-2 [K02971]
109794372: 40S ribosomal protein S21-2 [K02971]
109809632: 40S ribosomal protein S21 [K02971]
109797036: 40S ribosomal protein S23 [K02973]
109798928: 40S ribosomal protein S23 [K02973]
109817313: 40S ribosomal protein S23 [K02973]
109789871: 40S ribosomal protein S24-1 [K02974]
109795852: 40S ribosomal protein S24-1 [K02974]
109788875: 40S ribosomal protein S25 isoform X1 [K02975]
109800767: 40S ribosomal protein S25 [K02975]
109795849: 40S ribosomal protein S26-2 [K02976]
109796012: 40S ribosomal protein S26-3-like [K02976]
109796014: 40S ribosomal protein S26-3-like [K02976]
109797053: 40S ribosomal protein S26-1 [K02976]
109792772: 40S ribosomal protein S27-2 [K02978]
109801173: 40S ribosomal protein S27-2 [K02978]
109801208: 40S ribosomal protein S27-2 [K02978]
109814586: 40S ribosomal protein S27-2 [K02978]
109800824: ubiquitin-40S ribosomal protein S27a [K02977]
109803479: ubiquitin-40S ribosomal protein S27a [K02977]
109789081: 40S ribosomal protein S28 [K02979]
109797514: 40S ribosomal protein S28 [K02979]
109792963: 40S ribosomal protein S29 [K02980]
109814616: 40S ribosomal protein S29 [K02980]
109801033: 40S ribosomal protein S30 [K02983]
109809417: 40S ribosomal protein S30 [K02983]
109799457: guanine nucleotide-binding protein subunit beta-like protein [K14753]
109790860: 30S ribosomal protein S1, chloroplastic [K02945]
109804365: uncharacterized protein LOC109804365 [K02945]
RPS1 (109811000): 30S ribosomal protein S1, chloroplastic [K02945]
PDE338 (109812189): uncharacterized protein LOC109812189 [K02945]
rps2 (29293581): ribosomal protein S2 [K02967]
rps3 (29293627): ribosomal protein S3 [K02982]
rps4 (29293656): ribosomal protein S4 [K02986]
EMB3113 (109796395): 30S ribosomal protein S5, chloroplastic [K02988]
109801455: uncharacterized protein LOC109801455 [K02988]
109790277: uncharacterized protein LOC109790277 [K02990]
109796063: 30S ribosomal protein S6 alpha, chloroplastic [K02990]
109818474: 30S ribosomal protein S6 alpha, chloroplastic [K02990]
114915181: uncharacterized protein LOC114915181 [K02992]
114917127: uncharacterized protein LOC114917127 [K02992]
rps7 (29293607): ribosomal protein S7 [K02992]
rps7 (29293679): ribosomal protein S7 [K02992]
rps8 (29293601): ribosomal protein S8 [K02994]
109799293: 30S ribosomal protein S9, mitochondrial [K02996]
RPS9 (109815197): 30S ribosomal protein S9, chloroplastic [K02996]
109788153: 30S ribosomal protein S10, chloroplastic [K02946]
rps11 (29293623): ribosomal protein S11 [K02948]
109794152: uncharacterized protein LOC109794152 [K02950]
109787974: 30S ribosomal protein S13, chloroplastic [K02952]
109803197: small ribosomal subunit protein S13, mitochondrial [K02952]
109793585: uncharacterized protein LOC109793585 [K02954]
rps14 (29293575): ribosomal protein S14 [K02954]
rps15 (29293638): ribosomal protein S15 [K02956]
109792615: 30S ribosomal protein S16-2, chloroplastic/mitochondrial [K02959]
109803630: 30S ribosomal protein S16-2, chloroplastic/mitochondrial [K02959]
109810611: 30S ribosomal protein S16-1, chloroplastic [K02959]
rps16 (29293668): ribosomal protein S16 [K02959]
RPS17 (109792705): 30S ribosomal protein S17, chloroplastic [K02961]
109802455: uncharacterized protein LOC109802455 [K02961]
rps18 (29293596): ribosomal protein S18 [K02963]
109813399: uncharacterized protein LOC109813399 [K02965]
109813406: uncharacterized protein LOC109813406 [K02965]
rps19 (29293624): ribosomal protein S19 [K02965]
PRPS20 (109817231): 30S ribosomal protein S20, chloroplastic [K02968]
109789708: uncharacterized protein LOC109789708 [K02970]
109802976: uncharacterized protein LOC109802976 [K17402]
109796122: 28S ribosomal protein S29, mitochondrial [K17408]
109813401: 28S ribosomal protein S33, mitochondrial [K17411]
109805325: uncharacterized protein LOC109805325 [K17413]
GCD1 (109804499): uncharacterized protein LOC109804499 [K27351]
PSRP2 (109789866): 30S ribosomal protein 2, chloroplastic [K28431]
109806556: 30S ribosomal protein 3, chloroplastic [K19032]
PSRP4 (109791650): 30S ribosomal protein S31, chloroplastic [K19033]
109802878: 30S ribosomal protein S31, mitochondrial [K19033]
109812535: 60S ribosomal protein L3 [K02925]
109812944: 60S ribosomal protein L3 [K02925]
109812959: 60S ribosomal protein L3 [K02925]
109807259: 60S ribosomal protein L4 [K02930]
109809000: 60S ribosomal protein L5 isoform X1 [K02932]
109810187: 60S ribosomal protein L5 [K02932]
109791907: 60S ribosomal protein L6 [K02934]
109813333: 60S ribosomal protein L6 [K02934]
109818808: 60S ribosomal protein L6 [K02934]
109802191: 60S ribosomal protein L7-1 [K02937]
109815362: 60S ribosomal protein L7-4 [K02937]
109815363: 60S ribosomal protein L7-4 [K02937]
109816996: 60S ribosomal protein L7-4 [K02937]
109798728: 60S ribosomal protein L7a-1 [K02936]
109805135: 60S ribosomal protein L7a-1 [K02936]
109813278: 60S ribosomal protein L7a-1 [K02936]
109800274: 60S ribosomal protein L8-3 [K02938]
109819065: 60S ribosomal protein L8-3 [K02938]
109819066: 60S ribosomal protein L8-3 [K02938]
109794925: 60S ribosomal protein L9 [K02940]
109794945: 60S ribosomal protein L9 [K02940]
109797266: 60S ribosomal protein L9 [K02940]
109797338: 60S ribosomal protein L9 [K02940]
109797389: 60S ribosomal protein L9 [K02940]
109792134: 60S ribosomal protein L10 [K02866]
109796570: 60S ribosomal protein L10 [K02866]
109810047: 60S ribosomal protein L10 [K02866]
109818227: 60S ribosomal protein L10 [K02866]
109809970: 60S ribosomal protein L10a [K02865]
109817353: 60S ribosomal protein L10a [K02865]
109789625: 60S ribosomal protein L11 [K02868]
109799458: 60S ribosomal protein L11 [K02868]
109808486: 60S ribosomal protein L11 [K02868]
109797432: 60S ribosomal protein L12 [K02870]
109798772: 60S ribosomal protein L12 [K02870]
109796785: 60S ribosomal protein L13-1 [K02873]
109799829: 60S ribosomal protein L13-1 [K02873]
109802304: 60S ribosomal protein L13a-4 [K02872]
109803648: 60S ribosomal protein L13a-4 [K02872]
109818405: 60S ribosomal protein L13a-4 [K02872]
109790041: probable 60S ribosomal protein L14 [K02875]
109792021: probable 60S ribosomal protein L14 [K02875]
109800783: 60S ribosomal protein L15-1 [K02877]
109809938: 60S ribosomal protein L15-1 [K02877]
109797003: 60S ribosomal protein L17-2 [K02880]
109810741: 60S ribosomal protein L17-2 [K02880]
109797210: 60S ribosomal protein L18-2 [K02883]
109805385: 60S ribosomal protein L18 [K02883]
109812216: 60S ribosomal protein L18-2 [K02883]
109789129: 60S ribosomal protein L18a [K02882]
109804435: 60S ribosomal protein L18a [K02882]
109813776: 60S ribosomal protein L18a-like protein [K02882]
109788515: 60S ribosomal protein L19-3 [K02885]
109796993: 60S ribosomal protein L19-1 [K02885]
109812225: 60S ribosomal protein L19-1 [K02885]
109797148: 60S ribosomal protein L21-1 [K02889]
109791312: 60S ribosomal protein L22-2 [K02891]
109795806: 60S ribosomal protein L22-2 [K02891]
109817052: 60S ribosomal protein L22-2 [K02891]
109789903: 60S ribosomal protein L23 [K02894]
109804064: 60S ribosomal protein L23 [K02894]
109811706: 60S ribosomal protein L23 [K02894]
109792215: 60S ribosomal protein L23A [K02893]
109798742: 60S ribosomal protein L23a [K02893]
109806378: 60S ribosomal protein L23a [K02893]
STV1 (109797084): 60S ribosomal protein L24 [K02896]
109799039: probable ribosome biogenesis protein RLP24 [K02896]
109811620: probable ribosome biogenesis protein RLP24 [K02896]
109818468: 60S ribosomal protein L24 [K02896]
109803913: 60S ribosomal protein L26-1 [K02898]
109811153: 60S ribosomal protein L26-1 [K02898]
109804130: 60S ribosomal protein L27 [K02901]
109812817: 60S ribosomal protein L27 [K02901]
109790181: 60S ribosomal protein L27a-2 [K02900]
109797185: 60S ribosomal protein L27a-3 [K02900]
109800966: 60S ribosomal protein L27a-3 [K02900]
109805425: 60S ribosomal protein L28-2 [K02903]
109807517: 60S ribosomal protein L28-2 [K02903]
109793044: 60S ribosomal protein L29-1 [K02905]
109809475: 60S ribosomal protein L29-1 [K02905]
109789531: 60S ribosomal protein L30 [K02908]
109789532: 60S ribosomal protein L30 [K02908]
109814016: 60S ribosomal protein L30 [K02908]
109814017: 60S ribosomal protein L30 [K02908]
109799638: 60S ribosomal protein L31 [K02910]
109818857: 60S ribosomal protein L31 [K02910]
109818872: 60S ribosomal protein L31 [K02910]
109799557: 60S ribosomal protein L32-1 [K02912]
109812458: 60S ribosomal protein L32-1 [K02912]
109815674: 60S ribosomal protein L32-1 [K02912]
109797188: 60S ribosomal protein L34 [K02915]
109800314: 60S ribosomal protein L34 [K02915]
109800587: 60S ribosomal protein L34 [K02915]
109788118: 60S ribosomal protein L35 [K02918]
109798972: 60S ribosomal protein L35 [K02918]
109806445: 60S ribosomal protein L35 isoform X1 [K02918]
109817800: 60S ribosomal protein L35 [K02918]
109796892: 60S ribosomal protein L35a-3 [K02917]
109813875: 60S ribosomal protein L35a-1 [K02917]
109813876: 60S ribosomal protein L35a-1 [K02917]
109791363: 60S ribosomal protein L36-3 [K02920]
109805113: 60S ribosomal protein L36-3 [K02920]
109788492: 60S ribosomal protein L37-3 [K02922]
109809245: 60S ribosomal protein L37-3 [K02922]
109787892: 60S ribosomal protein L37a [K02921]
109801219: 60S ribosomal protein L37a [K02921]
109811830: 60S ribosomal protein L37a [K02921]
109806459: 60S ribosomal protein L38 isoform X1 [K02923]
109810723: 60S ribosomal protein L38 [K02923]
109816421: 60S ribosomal protein L38 [K02923]
109793139: 60S ribosomal protein L39-3 [K02924]
109797528: 60S ribosomal protein L39 [K02924]
109815696: 60S ribosomal protein L39 [K02924]
109791118: ubiquitin-60S ribosomal protein L40 [K02927]
109816252: ubiquitin-60S ribosomal protein L40 [K02927]
109804105: 60S ribosomal protein L44 [K02929]
109805275: 60S ribosomal protein L44 [K02929]
109803059: 60S acidic ribosomal protein P0 [K02941]
109813879: 60S acidic ribosomal protein P0 [K02941]
109813897: 60S acidic ribosomal protein P0 [K02941]
109797177: 60S acidic ribosomal protein P1-3 [K02942]
109800459: 60S acidic ribosomal protein P3-like [K02942]
109789525: 60S acidic ribosomal protein P2B [K02943]
109791131: 60S acidic ribosomal protein P2-2 [K02943]
109797483: LOW QUALITY PROTEIN: 60S acidic ribosomal protein P2-4-like [K02943]
109811308: 60S acidic ribosomal protein P2-2-like [K02943]
109811317: 60S acidic ribosomal protein P2-2-like [K02943]
109790737: 60S acidic ribosomal protein P3 [K28397]
EMB3126 (109798696): 50S ribosomal protein L1, chloroplastic [K02863]
rpl2 (29293604): ribosomal protein L2 [K02886]
rpl2 (29293611): ribosomal protein L2 [K02886]
RPL3P (109805954): 50S ribosomal protein L3-2, mitochondrial [K02906]
109810233: 50S ribosomal protein L3, chloroplastic [K02906]
RPL4 (109788590): 50S ribosomal protein L4, chloroplastic [K02926]
109804449: uncharacterized protein LOC109804449 [K02926]
109802372: 50S ribosomal protein L5, chloroplastic [K02931]
EMB2394 (109789970): 50S ribosomal protein L6, chloroplastic [K02933]
109787913: uncharacterized protein LOC109787913 [K02939]
RPL9 (109798782): 50S ribosomal protein L9, chloroplastic [K02939]
109794542: 50S ribosomal protein L10, chloroplastic [K02864]
PRPL11 (109807479): 50S ribosomal protein L11, chloroplastic [K02867]
MRPL11 (109818746): uncharacterized protein LOC109818746 [K02867]
109788537: 50S ribosomal protein L12, chloroplastic [K02935]
109808366: uncharacterized protein LOC109808366 [K02935]
109811443: uncharacterized protein LOC109811443 [K02935]
109816874: uncharacterized protein LOC109816874 [K02935]
114914875: uncharacterized protein LOC114914875 [K02935]
109795808: uncharacterized protein LOC109795808 [K02871]
EMB1473 (109798697): 50S ribosomal protein L13, chloroplastic [K02871]
109814658: 50S ribosomal protein HLP, mitochondrial [K02874]
109814663: LOW QUALITY PROTEIN: 50S ribosomal protein HLP, mitochondrial [K02874]
109815877: 50S ribosomal protein HLP, mitochondrial [K02874]
rpl14 (29293602): ribosomal protein L14 [K02874]
109792105: uncharacterized protein LOC109792105 [K02876]
RPL15 (109816904): 50S ribosomal protein L15, chloroplastic [K02876]
rpl16 (29293603): ribosomal protein L16 [K02878]
109789147: uncharacterized protein LOC109789147 [K02879]
109789186: 50S ribosomal protein L17, chloroplastic [K02879]
109803678: uncharacterized protein LOC109803678 [K02879]
109803153: uncharacterized protein LOC109803153 [K02881]
109808520: 50S ribosomal protein L18, chloroplastic [K02881]
109810251: uncharacterized protein LOC109810251 [K02881]
109788847: 50S ribosomal protein L19, chloroplastic [K02884]
109800976: 50S ribosomal protein L19, chloroplastic isoform X1 [K02884]
rpl20 (29293647): ribosomal protein L20 [K02887]
RPL21C (109789364): 50S ribosomal protein L21, chloroplastic [K02888]
NFD1 (109808959): 50S ribosomal protein L21, mitochondrial [K02888]
109801831: uncharacterized protein LOC109801831 [K02890]
109818532: 50S ribosomal protein L22, chloroplastic [K02890]
109796555: uncharacterized protein LOC109796555 [K02892]
109799106: uncharacterized protein LOC109799106 [K02892]
109809308: uncharacterized protein LOC109809308 [K02892]
109813492: uncharacterized protein LOC109813492 [K02892]
rpl23 (29293605): ribosomal protein L23 [K02892]
rpl23 (29293682): ribosomal protein L23 [K02892]
109788066: uncharacterized protein LOC109788066 [K02895]
RPL24 (109815094): 50S ribosomal protein L24, chloroplastic [K02895]
109802035: uncharacterized protein LOC109802035 [K02897]
109802248: uncharacterized protein LOC109802248 [K02897]
109814457: uncharacterized protein LOC109814457 [K02897]
109795371: uncharacterized protein LOC109795371 [K02899]
RPL27 (109808702): 50S ribosomal protein L27, chloroplastic [K02899]
109797154: uncharacterized protein LOC109797154 [K02902]
109798665: uncharacterized protein LOC109798665 [K02902]
109814110: 50S ribosomal protein L28, chloroplastic isoform X1 [K02902]
109813481: 50S ribosomal protein L29, chloroplastic [K02904]
109796065: uncharacterized protein LOC109796065 [K02907]
EMB2184 (109811999): 50S ribosomal protein L31, chloroplastic [K02909]
109799933: uncharacterized protein LOC109799933 [K02911]
109789599: uncharacterized protein LOC109789599 [K02913]
109815561: uncharacterized protein LOC109815561 [K02913]
rpl33 (29293595): ribosomal protein L33 [K02913]
109808918: uncharacterized protein LOC109808918 [K02914]
109817766: 50S ribosomal protein L34, chloroplastic [K02914]
PRPL35 (109811864): 50S ribosomal protein L35, chloroplastic [K02916]
109809031: uncharacterized protein LOC109809031 [K02919]
rpl36 (29293600): ribosomal protein L36 [K02919]
109787932: 39S ribosomal protein L41-A, mitochondrial [K17422]
109818900: 54S ribosomal protein L51, mitochondrial [K17424]
109795396: uncharacterized protein LOC109795396 isoform X1 [K17426]
109796965: 39S ribosomal protein L46, mitochondrial [K17427]
109804534: 39S ribosomal protein L46, mitochondrial [K17427]
109814530: 39S ribosomal protein L47, mitochondrial [K17428]
109788280: uncharacterized protein LOC109788280 [K17434]
109810064: 54S ribosomal protein L37, mitochondrial [K17435]
PSRP5 (109802533): 50S ribosomal protein 5, chloroplastic isoform X1 [K19034]
109795807: 50S ribosomal protein 6, chloroplastic [K19035]
PSRP6 (109797797): 50S ribosomal protein 6, chloroplastic [K19035]
109811056: 50S ribosomal protein 6, chloroplastic [K19035]
109812051: 50S ribosomal protein 6, chloroplastic [K19035]
